Organism: Brachypodium distachyon
Source: MapMan bin assignment (PLAZA 5.0)

Genes assigned to this bin (3):
- LOC100837258 (RNA-binding protein Y14A)
- LOC100846603 (RNA-binding protein Y14A)
- LOC100821968 (RNA-binding protein Y14B-like)

MapMan bin: Protein biosynthesis > mRNA quality control > Exon Junction complex (EJC) > core components > component Y14
Identifier: 17.3.1.1.3
Parent bin: Protein biosynthesis > mRNA quality control > Exon Junction complex (EJC) > core components
